DTTP biosynthesis in Epibacterium ulvae

Class: Pyrimidine metabolism. Proteins placed by automatic annotation (unreviewed entries).

Member: thymidylate synthase (EC 2.1.1.45). Genes: thyA (SAMN04488118_102310, A0A1G5PZD1)
  dUMP + (6R)-5,10-methylene-5,6,7,8-tetrahydrofolate = 7,8-dihydrofolate + dTMP [RHEA:12104]
